A KEGG organism pathway
Organism: Methylobacterium radiotolerans (Prokaryotes > Bacteria > Alphaproteobacteria > Methylobacterium)
The steps and any description are KEGG's general ones. This genome's genes are matched to them by orthology.

Genes
* Mrad2831_5432: type I secretion outer membrane protein, TolC family [K12340]
* Mrad2831_6495: type I secretion membrane fusion protein, HlyD family [K11003]
* Mrad2831_6494: type I secretion system ATPase [K11004]
* Mrad2831_2276: protein-export membrane protein SecD [K12257]
* Mrad2831_2277: protein-export membrane protein SecF [K03074]
* Mrad2831_3846: preprotein translocase, SecE subunit [K03073]
* Mrad2831_3106: preprotein translocase, SecG subunit [K03075]
* Mrad2831_2198: preprotein translocase, SecY subunit [K03076]
* Mrad2831_2275: preprotein translocase, YajC subunit [K03210]
* Mrad2831_3503: 60 kDa inner membrane insertion protein [K03217]
* Mrad2831_0737: preprotein translocase, SecA subunit [K03070; EC 7.4.2.8]
* Mrad2831_5338: signal recognition particle-docking protein FtsY [K03110]
* Mrad2831_3712: protein-export protein SecB [K03071]
* Mrad2831_3618: signal recognition particle protein [K03106; EC 3.6.5.4]
* Mrad2831_2764: twin-arginine translocation protein, TatA/E family subunit [K03116]
* Mrad2831_2763: twin-arginine translocation protein, TatB subunit [K03117]
* Mrad2831_2762: Sec-independent protein translocase, TatC subunit [K03118]
* Mrad2831_6321: Lytic transglycosylase catalytic [K03194]
* Mrad2831_6323: Conjugal transfer protein TrbC [K03197]
* Mrad2831_6324: type IV secretory pathway VirB3 family protein [K03198]
* Mrad2831_6326: P-type DNA transfer protein VirB5 [K03200]
* Mrad2831_6329: TraI protein [K03202]
* Mrad2831_6331: P-type conjugative transfer protein VirB9 [K03204]
* Mrad2831_6328: TrbL/VirB6 plasmid conjugal transfer protein [K03201]
* Mrad2831_6330: VirB8 family protein [K03203]
* Mrad2831_6332: conjugation TrbI family protein [K03195]
* Mrad2831_6325: type IV secretion/conjugal transfer ATPase, VirB4 family [K03199; EC 7.4.2.8]
* Mrad2831_6333: P-type DNA transfer ATPase VirB11 [K03196; EC 7.4.2.8]
* Mrad2831_6100: TRAG family protein [K03205; EC 7.4.2.8]
* Mrad2831_6334: TRAG family protein [K03205; EC 7.4.2.8]
* Mrad2831_1155: type VI secretion system Vgr family protein [K11904]
* Mrad2831_1153: type VI secretion system effector, Hcp1 family [K11903]

The pathway described above: Bacterial secretion system - Methylobacterium radiotolerans
KEGG pathway mrd03070
Class: Environmental Information Processing > Membrane transport
